D-alanine biosynthesis in Acinetobacter schindleri NIPH 900

Class: Amino-acid biosynthesis. Proteins placed by automatic annotation (unreviewed entries).

Sub-pathway: D-alanine from L-alanine
Step 1 of 1: alanine racemase (EC 5.1.1.1). Genes: F965_02115 (N8XUN1), F965_03282 (N8XXJ2)
  L-alanine = D-alanine [RHEA:20249]
